CHCHD2: predicted functional interactions
Reactome functional interaction network. Organism: Homo sapiens.

CHCHD2 has a predicted functional interaction (classifier score) with C1QBP (0.90), GHITM (0.91).